Guanine degradation in Anser cygnoides

Class: Purine metabolism. Proteins placed by automatic annotation (unreviewed entries).

Sub-pathway: xanthine from guanine
Step 1 of 1: guanine deaminase (EC 3.5.4.3). Genes: ENSACDG00005013096.1 (A0A8B9EDF6)
  guanine + H2O + H(+) = xanthine + NH4(+) [RHEA:14665]

Not placed at a step:
Other members. Genes: ENSACDG00005013096.1 (A0A8B9E8E4)
